Pathway: Valine, leucine and isoleucine biosynthesis - Acinetobacter wanghuae
KEGG pathway awg00290
Organism: Acinetobacter wanghuae (Prokaryotes > Bacteria > other Gammaproteobacteria > Acinetobacter)
The steps and any description are KEGG's general ones. This genome's genes are matched to them by orthology.
Class: Metabolism > Amino acid metabolism

## Valine/isoleucine biosynthesis, pyruvate => valine / 2-oxobutanoate => isoleucine (module M00019, complete in this genome)
1) Pyruvate => (S)-2-Acetolactate. (S)-2-Acetolactate + CO2 <=> 2 Pyruvate (R00226, EC 2.2.1.6). Catalysed by acetolactate synthase I/II/III large subunit: GFH30_02270; acetolactate synthase I/III small subunit: ilvN (GFH30_02275).
2) (S)-2-Acetolactate <=> 3-Hydroxy-3-methyl-2-oxobutanoic acid (R05071, EC 1.1.1.86). Catalysed by ketol-acid reductoisomerase: ilvC (GFH30_02280).
3) 3-Hydroxy-3-methyl-2-oxobutanoic acid <=> (R)-2,3-Dihydroxy-3-methylbutanoate. (R)-2,3-Dihydroxy-3-methylbutanoate + NADP+ <=> 3-Hydroxy-3-methyl-2-oxobutanoic acid + NADPH + H+ (R04440, EC 1.1.1.86). Catalysed by ketol-acid reductoisomerase: ilvC.
- Alternative to steps 2-3: (S)-2-Acetolactate => (R)-2,3-Dihydroxy-3-methylbutanoate. (R)-2,3-Dihydroxy-3-methylbutanoate + NADP+ <=> (S)-2-Acetolactate + NADPH + H+ (R04439, EC 1.1.1.86). Catalysed by ketol-acid reductoisomerase: ilvC.
4) (R)-2,3-Dihydroxy-3-methylbutanoate => 3-Methyl-2-oxobutanoic acid. (R)-2,3-Dihydroxy-3-methylbutanoate <=> 3-Methyl-2-oxobutanoic acid + H2O (R04441, EC 4.2.1.9). Catalysed by dihydroxy-acid dehydratase: ilvD (GFH30_13070).
5) 3-Methyl-2-oxobutanoic acid => L-Valine. L-Valine + 2-Oxoglutarate <=> 3-Methyl-2-oxobutanoic acid + L-Glutamate (R01214, EC 2.6.1.42). Catalysed by branched-chain amino acid aminotransferase: GFH30_02415.
6) New starting compound: 2-Oxobutanoate => (S)-2-Aceto-2-hydroxybutanoate. Pyruvate + 2-Oxobutanoate <=> (S)-2-Aceto-2-hydroxybutanoate + CO2 (R08648, EC 2.2.1.6). Catalysed by acetolactate synthase I/II/III large subunit: GFH30_02270; acetolactate synthase I/III small subunit: ilvN.
7) (S)-2-Aceto-2-hydroxybutanoate <=> (R)-3-Hydroxy-3-methyl-2-oxopentanoate (R05069, EC 1.1.1.86). Catalysed by ketol-acid reductoisomerase: ilvC.
8) (R)-3-Hydroxy-3-methyl-2-oxopentanoate <=> (R)-2,3-Dihydroxy-3-methylpentanoate. (R)-2,3-Dihydroxy-3-methylpentanoate + NADP+ <=> (R)-3-Hydroxy-3-methyl-2-oxopentanoate + NADPH + H+ (R05068, EC 1.1.1.86). Catalysed by ketol-acid reductoisomerase: ilvC.
9) (R)-2,3-Dihydroxy-3-methylpentanoate => (S)-3-Methyl-2-oxopentanoic acid. (R)-2,3-Dihydroxy-3-methylpentanoate <=> (S)-3-Methyl-2-oxopentanoic acid + H2O (R05070, EC 4.2.1.9). Catalysed by dihydroxy-acid dehydratase: ilvD.
10) (S)-3-Methyl-2-oxopentanoic acid => L-Isoleucine. L-Isoleucine + 2-Oxoglutarate <=> (S)-3-Methyl-2-oxopentanoic acid + L-Glutamate (R02199, EC 2.6.1.42). Catalysed by branched-chain amino acid aminotransferase: GFH30_02415.

## Leucine biosynthesis, 2-oxoisovalerate => 2-oxoisocaproate (module M00432, complete in this genome)
1) 3-Methyl-2-oxobutanoic acid + Acetyl-CoA => alpha-Isopropylmalate. alpha-Isopropylmalate + CoA <=> Acetyl-CoA + 3-Methyl-2-oxobutanoic acid + H2O (R01213, EC 2.3.3.13). Catalysed by 2-isopropylmalate synthase: leuA (GFH30_02090).
2) alpha-Isopropylmalate <=> (2R,3S)-3-Isopropylmalate. alpha-Isopropylmalate <=> 2-Isopropylmaleate + H2O (R03968, EC 4.2.1.33). Catalysed by 3-isopropylmalate/(R)-2-methylmalate dehydratase large subunit: leuC (GFH30_01820); 3-isopropylmalate/(R)-2-methylmalate dehydratase small subunit: leuD (GFH30_01825). Then: (2R,3S)-3-Isopropylmalate <=> 2-Isopropylmaleate + H2O (R04001, EC 4.2.1.33). Catalysed by 3-isopropylmalate/(R)-2-methylmalate dehydratase large subunit: leuC; 3-isopropylmalate/(R)-2-methylmalate dehydratase small subunit: leuD.
3) (2R,3S)-3-Isopropylmalate => 4-Methyl-2-oxopentanoate. (2R,3S)-3-Isopropylmalate + NAD+ <=> (2S)-2-Isopropyl-3-oxosuccinate + NADH + H+ (R04426, EC 1.1.1.85). Catalysed by 3-isopropylmalate dehydrogenase: leuB (GFH30_01835). Then: 4-Methyl-2-oxopentanoate + CO2 <=> (2S)-2-Isopropyl-3-oxosuccinate (R01652). Non-enzymatic.

## Isoleucine biosynthesis, pyruvate => 2-oxobutanoate (module M00535, partly present)
1) Pyruvate => (R)-2-Methylmalate. Reaction R07399. No gene is listed for this step.
2) (R)-2-Methylmalate => 2-Methylmaleate. (R)-2-Methylmalate <=> 2-Methylmaleate + H2O (R03896, EC 4.2.1.35). Catalysed by 3-isopropylmalate/(R)-2-methylmalate dehydratase large subunit: leuC; 3-isopropylmalate/(R)-2-methylmalate dehydratase small subunit: leuD.
3) 2-Methylmaleate => D-erythro-3-Methylmalate. 2-Methylmaleate + H2O <=> D-erythro-3-Methylmalate (R03898, EC 4.2.1.35). Catalysed by 3-isopropylmalate/(R)-2-methylmalate dehydratase large subunit: leuC; 3-isopropylmalate/(R)-2-methylmalate dehydratase small subunit: leuD.
4) D-erythro-3-Methylmalate => 2-Oxobutanoate. 2-Oxobutanoate + CO2 + NADH + H+ <=> D-erythro-3-Methylmalate + NAD+ (R00994, EC 1.1.1.85). Catalysed by 3-isopropylmalate dehydrogenase: leuB.

## Further reactions
- L-Threonine => 2-Oxobutanoate. L-Threonine <=> 2-Oxobutanoate + Ammonia (R00996, EC 4.3.1.19). Catalysed by threonine dehydratase: ilvA (GFH30_06110).
- L-Leucine <=> 4-Methyl-2-oxopentanoate. L-Leucine + 2-Oxoglutarate <=> 4-Methyl-2-oxopentanoate + L-Glutamate (R01090, EC 2.6.1.42). Catalysed by branched-chain amino acid aminotransferase: GFH30_02415.

## Modules complete in this genome
- Valine/isoleucine biosynthesis, pyruvate => valine / 2-oxobutanoate => isoleucine (M00019)
- Isoleucine biosynthesis, threonine => 2-oxobutanoate => isoleucine (M00570)
- Leucine biosynthesis, 2-oxoisovalerate => 2-oxoisocaproate (M00432)
